Protein biosynthesis > ribosome biogenesis > rRNA biosynthesis > ITS2 rRNA removal > rRNA processing factor (APUM24)
Chara braunii, MapMan bin assignment (PLAZA 5.0)

Identifier: 17.1.1.9.3
Parent bin: Protein biosynthesis > ribosome biogenesis > rRNA biosynthesis > ITS2 rRNA removal

Genes assigned to this bin (1):
- CBR_g50950
